Pathway: Phenylalanine metabolism - Mahella australiensis
KEGG pathway mas00360
Organism: Mahella australiensis (Prokaryotes > Bacteria > Clostridia > Mahella)
Genes are placed on KEGG's reference pathway by orthology. The organism may not use every step.
Class: Metabolism > Amino acid metabolism

Reactions
Phenylacetic acid => Phenylacetyl-CoA. ATP + Phenylacetic acid + CoA <=> AMP + Diphosphate + Phenylacetyl-CoA (R02539, EC 6.2.1.30). Catalysed by phenylacetate-CoA ligase: Mahau_2179, Mahau_2182, Mahau_2651.
trans-Cinnamate => Phenylpropanoate. Phenylpropanoate + NAD+ <=> trans-Cinnamate + NADH + H+ (R02252, EC 1.3.1.31). Catalysed by 2-enoate reductase: Mahau_0110.
Phenylpyruvate <=> L-Phenylalanine. L-Phenylalanine + 2-Oxoglutarate <=> Phenylpyruvate + L-Glutamate (R00694, EC 2.6.1.1, 2.6.1.9). Catalysed by aspartate aminotransferase: Mahau_0662; histidinol-phosphate aminotransferase: Mahau_1742.
